Gut microbiome atlas model msp_1142: Pentose phosphate pathway
Organism: unclassified Atopobiaceae (metagenomic species pangenome msp_1142)
11 reactions.
The model file names no subsystems; reactions are grouped by the subsystem or pathway that their identifiers have in BiGG, VMH, KEGG or MetaCyc, so a group may be only a fragment of its pathway.

- ATP + D-Ribose → ADP + ribose-5-phosphate in the cytosol. ATP:D-ribose 5-phosphotransferase (EC 2.7.1.15), no gene assigned.
- ATP + ribose-5-phosphate → AMP + PRPP in the cytosol. ATP:D-ribose-5-phosphate pyrophosphotransferase (EC 2.7.6.1), no gene assigned.
- ribose-5-phosphate ⇌ D-Ribulose5-phosphate in the cytosol. D-Ribose-5-phosphate ketol-isomerase (EC 5.3.1.6), no gene assigned.
- D-Ribulose5-phosphate ⇌ D-Xylulose5-phosphate in the cytosol. D-Ribulose-5-phosphate 3-epimerase (EC 5.1.3.1), no gene assigned.
- Phosphate + H+ + D-Xylulose5-phosphate → H2O + Glyceraldehyde3-phosphate + Acetylphosphate in the cytosol. D-Xylulose 5-phosphate D-glyceraldehyde-3-phosphate-lyase (EC 4.1.2.9), no gene assigned.
- Glyceraldehyde3-phosphate + Sedoheptulose7-phosphate → ribose-5-phosphate + D-Xylulose5-phosphate in the cytosol. Sedoheptulose-7-phosphate:D-glyceraldehyde-3-phosphate (EC 2.2.1.1), no gene assigned.
- Ribose 1-phosphate ⇌ ribose-5-phosphate in the cytosol. D-Ribose 1,5-phosphomutase (EC 5.4.2.2, 5.4.2.7), no gene assigned.
- Glyceraldehyde3-phosphate + Sedoheptulose7-phosphate ⇌ D-fructose-6-phosphate + D-Erythrose4-phosphate in the cytosol. Sedoheptulose-7-phosphate:D-glyceraldehyde-3-phosphate (EC 2.2.1.2), no gene assigned.
- 2-Keto-3-deoxy-6-phosphogluconate ⇌ Pyruvate + Glyceraldehyde3-phosphate in the cytosol. 2-dehydro-3-deoxy-D-gluconate-6-phosphate (EC 4.1.2.14), no gene assigned.
- NAD + beta-D-Glucose ⇌ NADH + H+ + Gluconolactone in the cytosol. beta-D-Glucose:NAD+ 1-oxoreductase (EC 1.1.1.47), no gene assigned.
- NADP + beta-D-Glucose ⇌ NADPH + H+ + Gluconolactone in the cytosol. beta-D-Glucose:NADP+ 1-oxoreductase (EC 1.1.1.47), no gene assigned.